Cysteine biosynthesis in Roseobacter litoralis Och 149

Genome GCF_000154785.2 (Alphaproteobacteria); 6 of 8 orthologous groups present.

- MET3, Sulfate adenylyltransferase small subunit (COG2046; EC 2.7.7.4): RLO149_RS22635 (WP_013959949.1, 570 aa)
  sulfate + ATP + H(+) = adenosine 5'-phosphosulfate + diphosphate
- CysC, Adenylylsulfate kinase (COG0529; EC 2.7.1.25): RLO149_RS22635 (WP_013959949.1, 570 aa)
  adenosine 5'-phosphosulfate + ATP = 3'-phosphoadenylyl sulfate + ADP + H(+)
- CysH, Phosphoadenylyl sulfate (PAPS) reductase (COG0175; EC 1.8.4.8): RLO149_RS07060 (WP_013961394.1, 253 aa)
  [thioredoxin]-disulfide + sulfite + adenosine 3',5'-bisphosphate + 2 H(+) = [thioredoxin]-dithiol + 3'-phosphoadenylyl sulfate
- CysI, Sulfite reductase beta subunit (hemoprotein) (COG0155; EC 1.8.1.2): RLO149_RS03040 (WP_013960587.1, 384 aa), RLO149_RS07065 (WP_013961395.1, 554 aa)
  hydrogen sulfide + 3 NADP(+) + 3 H2O = sulfite + 3 NADPH + 4 H(+)
- CysE, Serine acetyltransferase (COG1045; EC 2.3.1.30): RLO149_RS06845 (WP_013961351.1, 270 aa)
  L-serine + acetyl-CoA = O-acetyl-L-serine + CoA
- CysK, Cysteine synthase (COG0031; EC 2.5.1.47): RLO149_RS03815 (WP_013960743.1, 347 aa), RLO149_RS07245 (WP_013961430.1, 359 aa), RLO149_RS10800 (WP_013962125.1, 345 aa)
  O-acetyl-L-serine + hydrogen sulfide = L-cysteine + acetate
Not found in this genome: CysN (COG2895), CysJ (COG0369)
